Protein lipoylation via endogenous pathway in Chryseolinea serpens

Class: Protein modification. Proteins placed by automatic annotation (unreviewed entries).

Sub-pathway: protein N(6)-(lipoyl)lysine from octanoyl-[acyl-carrier-protein]
Step 1 of 2: lipoyl(octanoyl) transferase (EC 2.3.1.181). Genes: lipB (SAMN04488109_6765, A0A1M5XN42)
  octanoyl-[ACP] + L-lysyl-[protein] = N(6)-octanoyl-L-lysyl-[protein] + holo-[ACP] + H(+) [RHEA:17665]
Step 2 of 2: lipoyl synthase (EC 2.8.1.8). Genes: lipA (SAMN04488109_2390, A0A1M5NKJ2)
  [[Fe-S] cluster scaffold protein carrying a second [4Fe-4S](2+) cluster] + N(6)-octanoyl-L-lysyl-[protein] + 2 oxidized [2Fe-2S]-[ferredoxin] + 2 S-adenosyl-L-methionine + 4 H(+) = [[Fe-S] cluster scaffold protein] + N(6)-[(R)-dihydrolipoyl]-L-lysyl-[protein] + 4 Fe(3+) + 2 hydrogen sulfide + 2 5'-deoxyadenosine + 2 L-methionine + 2 reduced [2Fe-2S]-[ferredoxin] [RHEA:16585]
